# DNA replication - Mariniflexile litorale
KEGG pathway mlil03030
Organism: Mariniflexile litorale (Prokaryotes > Bacteria > Bacteroidota > Mariniflexile)
The steps and any description are KEGG's general ones. This genome's genes are matched to them by orthology.
Only part of this genome's gene assignments is listed here.
Class: Genetic Information Processing > Replication and repair

A complex network of interacting proteins and enzymes is required for DNA replication. Generally, DNA replication follows a multistep enzymatic pathway. At the DNA replication fork, a DNA helicase (DnaB or MCM complex) precedes the DNA synthetic machinery and unwinds the duplex parental DNA in cooperation with the SSB or RPA. On the leading strand, replication occurs continuously in a 5 to 3 direction, whereas on the lagging strand, DNA replication occurs discontinuously by synthesis and joining of short Okazaki fragments. In prokaryotes, the leading strand replication apparatus consists of a DNA polymerase (pol III core), a sliding clamp (beta), and a clamp loader (gamma delta complex). The DNA primase (DnaG) is needed to form RNA primers. Normally, during replication of the lagging-strand DNA template, an RNA primer is removed either by an RNase H or by the 5 to 3 exonuclease activity of DNA pol I, and the DNA ligase joins the Okazaki fragments. In eukaryotes, three DNA polymerases (alpha, delta, and epsilon) have been identified. DNA primase forms a permanent complex with DNA polymerase alpha. PCNA and RFC function as a clamp and a clamp loader. FEN 1 and RNase H1 remove the RNA from the Okazaki fragments and DNA ligase I joins the DNA.

Genes:
ligA (QLS71_019160): NAD-dependent DNA ligase LigA [K01972; EC 6.5.1.2]
dnaB (QLS71_001165): (GenBank) replicative DNA helicase [K02314; EC 5.6.2.3]
dnaG (QLS71_004320): (GenBank) DNA primase [K02316; EC 2.7.7.101]
polA (QLS71_008700): (GenBank) DNA polymerase I [K02335; EC 2.7.7.7]
dnaE (QLS71_005180): DNA polymerase III subunit alpha [K02337; EC 2.7.7.7]
dnaN (QLS71_018470): DNA polymerase III subunit beta [K02338; EC 2.7.7.7]
holA (QLS71_018085): DNA polymerase III subunit delta [K02340; EC 2.7.7.7]
QLS71_006945: DNA polymerase III subunit delta' [K02341; EC 2.7.7.7]
QLS71_012855: 3'-5' exonuclease [K02342; EC 2.7.7.7]
QLS71_017280: exonuclease domain-containing protein [K02342; EC 2.7.7.7]
QLS71_018395: 3'-5' exonuclease [K02342; EC 2.7.7.7]
dnaX (QLS71_015865): DNA polymerase III subunit gamma/tau [K02343; EC 2.7.7.7]
ssb (QLS71_005575): single-stranded DNA-binding protein [K03111]
ssb (QLS71_008225): single-stranded DNA-binding protein [K03111]
QLS71_007635: ribonuclease H family protein [K03469; EC 3.1.26.4]
QLS71_010320: ribonuclease HII [K03470; EC 3.1.26.4]
